Organism: Cucumis sativus L.
Source: MapMan bin assignment (PLAZA 5.0)

Genes assigned to this bin (5):
CsaV3_2G014910, CsaV3_3G013570, CsaV3_3G045370, CsaV3_6G015080, CsaV3_7G002310

MapMan bin: Carbohydrate metabolism > starch metabolism > biosynthesis > ADP-glucose pyrophosphorylase
Identifier: 3.2.2.3
Parent bin: Carbohydrate metabolism > starch metabolism > biosynthesis
